Organism: Luteolibacter luteus G-1-1-1, genome GCF_012913485.1 (Verrucomicrobiota); 1 of 7 orthologous groups of one pathway present.

- DotG, Type IVB secretion/DNA transfer system protein DotG/IcmE, contains pentapeptide repeats (COG1357): HHL09_RS01110 (WP_169452662.1, 96 aa)
Not found in this genome: DotC (COG6034), DotD (COG6035), DotE (COG6036), DotF (COG6037), DotH (COG6038), DotN (COG6039)

Pathway or system: Type IVB secretion/DNA transfer system.
